Riboflavin metabolism in Enterobacter quasiroggenkampii
Subsystem of 2497436.3 (emmamglass/ProbioticsAndWomensHealth), a genome-scale metabolic model of Enterobacter quasiroggenkampii. It holds 10 reactions and 19 genes.
The model file names no subsystems; reactions are grouped by the subsystem or pathway that their identifiers have in BiGG, VMH, KEGG or MetaCyc, so a group may be only a fragment of its pathway.
Identifiers like aqt:FN924_03420 are KEGG genes, often of other species, which seem to stand in for this genome's matching genes.

1. 5-amino-6-(5-phosphoribitylamino)uracil phosphatase (rxn31834_c), EC 3.1.3.-, 3.1.3.104
   5-Amino-6--5-phosphoribitylaminouracil + H2O -> 4--1-D-Ribitylamino-5-aminouracil + Phosphate  (cytosol)
   Genes: aqt:FN924_03420 or bco:Bcell_4192 or ern:BFV67_06690 or baco:OXB_1790 or lni:CWR52_13540 or balt:CFN77_02320 or cohn:KCTCHS21_45190 or bht:DIC78_04025 or erm:EYR00_04730

2. 5-amino-6-(D-ribitylamino)uracil butanedionetransferase (rxn32021_c), EC 2.5.1.78
   4--1-D-Ribitylamino-5-aminouracil + 3-4-dihydroxy-2-butanone4-phosphate -> 6-7-Dimethyl-8--1-D-ribityllumazine + 2 H2O + Phosphate + H+  (cytosol)
   Genes: enl:A3UG_04995

3. 6,7-Dimethyl-8-(1-D-ribityl)lumazine:6,7-dimethyl-8-(1-D-ribityl) (rxn32591_c), EC 2.5.1.9
   H+ + 2 6-7-Dimethyl-8--1-D-ribityllumazine -> Riboflavin + 4--1-D-Ribitylamino-5-aminouracil  (cytosol)
   Genes: ern:BFV67_09010

4. ATP:riboflavin 5'-phosphotransferase (rxn32424_c), EC 2.7.1.26
   Riboflavin + ATP <-> ADP + FMN  (cytosol)
   Genes: sbr:SY1_23010 or echg:FY206_04015

5. ATP:FMN adenylyltransferase (rxn33129_c), EC 2.7.7.2
   ATP + FMN -> PPi + FAD  (cytosol)
   Genes: sbr:SY1_23010 or echg:FY206_04015

6. Fmn Hydrolase (rxn38689_c), EC 3.1.3.-, 3.1.3.102, 3.1.3.2
   H2O + FMN -> Phosphate + H+ + Riboflavin  (cytosol)
   Genes: ern:BFV67_06690 or lni:CWR52_13540 or lni:CWR52_10930 or erm:EYR00_04730

7. 3,4-Dihydroxy-2-butanone 4-phosphate synthase (rxn32814_c), EC 4.1.99.12
   D-Ribulose5-phosphate -> Formate + 3-4-dihydroxy-2-butanone4-phosphate + H+  (cytosol)
   Genes: ebg:FAI37_10090

8. 5-Amino-6-(5-Phosphoribitylamino)Uracil:Nadp+ 1'-Oxidoreductase (rxn33143_c), EC 1.1.1.193
   NADP + 5-Amino-6--5-phosphoribitylaminouracil <-> NADPH + H+ + 5-Amino-6--5-phosphoribosylaminouracil  (cytosol)
   Genes: sphi:TS85_19800 or ern:BFV67_04585

9. GTP 7,8-8,9-dihydrolase (diphosphate-forming) (rxn32287_c), EC 3.5.4.25
   3 H2O + GTP -> PPi + Formate + 3 H+ + 2,5-Diamino-6-(5'-phosphoribosylamino)-4-pyrimidineone  (cytosol)
   Genes: ecln:ECNIH4_10600 or arn:CGK93_10245

10. 2,5-Diamino-6-hydroxy-4-(5-phosphoribosylamino)-pyrimidine 2-aminohydrolase (rxn32932_c), EC 3.5.4.26
   2,5-Diamino-6-(5'-phosphoribosylamino)-4-pyrimidineone + H2O + H+ -> 5-Amino-6--5-phosphoribosylaminouracil + NH3  (cytosol)
   Genes: sphi:TS85_19800 or ern:BFV67_04585

Genes: aqt:FN924_03420, bco:Bcell_4192, ern:BFV67_06690, baco:OXB_1790, lni:CWR52_13540, balt:CFN77_02320, cohn:KCTCHS21_45190, bht:DIC78_04025, erm:EYR00_04730, ebg:FAI37_10090, sbr:SY1_23010, echg:FY206_04015, lni:CWR52_10930, enl:A3UG_04995, sphi:TS85_19800, ern:BFV67_04585, ecln:ECNIH4_10600, arn:CGK93_10245, ern:BFV67_09010